# Pantothenate and CoA biosynthesis - Aegilops tauschii (wheat D)
KEGG pathway ats00770
Organism: Aegilops tauschii (wheat D) (Eukaryotes > Plants > Monocots > Grass family)
Derived from the reference map by orthology, which does not show that the pathway is active here.
Class: Metabolism > Metabolism of cofactors and vitamins

Coenzyme A biosynthesis, pantothenate => CoA (module M00120, complete in this genome):
1. Pantothenate => D-4'-Phosphopantothenate. ATP + Pantothenate <=> ADP + D-4'-Phosphopantothenate (R03018, EC 2.7.1.33). Catalysed by type II pantothenate kinase: 109735683.
2. D-4'-Phosphopantothenate => (R)-4'-Phosphopantothenoyl-L-cysteine. ATP + D-4'-Phosphopantothenate + L-Cysteine <=> AMP + Diphosphate + (R)-4'-Phosphopantothenoyl-L-cysteine (R04230, EC 6.3.2.51). Catalysed by phosphopantothenate---cysteine ligase (ATP): 109761447, 109768359.
3. (R)-4'-Phosphopantothenoyl-L-cysteine => Pantetheine 4'-phosphate. (R)-4'-Phosphopantothenoyl-L-cysteine <=> Pantetheine 4'-phosphate + CO2 (R03269, EC 4.1.1.36). Catalysed by phosphopantothenoylcysteine decarboxylase: 109776678, 109747941.
4. Pantetheine 4'-phosphate <=> Dephospho-CoA. ATP + Pantetheine 4'-phosphate <=> Diphosphate + Dephospho-CoA (R03035, EC 2.7.7.3). Catalysed by pantetheine-phosphate adenylyltransferase: 109753842, 109746539.
5. Dephospho-CoA => CoA. ATP + Dephospho-CoA <=> ADP + CoA (R00130, EC 2.7.1.24). Catalysed by dephospho-CoA kinase: 109775965, 109738644, 109738275.

Pyrimidine degradation, uracil => beta-alanine, thymine => 3-aminoisobutanoate (module M00046, complete in this genome):
1. Uracil <=> 5,6-Dihydrouracil. 5,6-Dihydrouracil + NADP+ <=> Uracil + NADPH + H+ (R00978, EC 1.3.1.2). Catalysed by dihydropyrimidine dehydrogenase (NADP+): 109755593.
2. 5,6-Dihydrouracil => 3-Ureidopropionate. 5,6-Dihydrouracil + H2O <=> 3-Ureidopropionate (R02269, EC 3.5.2.2). Catalysed by dihydropyrimidinase: 109739532, 109765984.
3. 3-Ureidopropionate => beta-Alanine. 3-Ureidopropionate + H2O <=> beta-Alanine + CO2 + Ammonia (R00905, EC 3.5.1.6). Catalysed by beta-ureidopropionase: 109765272.
4. New starting compound: Thymine => (R)-5,6-Dihydrothymine. (R)-5,6-Dihydrothymine + NADP+ <=> Thymine + NADPH + H+ (R01415, EC 1.3.1.2). Catalysed by dihydropyrimidine dehydrogenase (NADP+): 109755593.
5. (R)-5,6-Dihydrothymine => (R)-3-Ureidoisobutyrate. (R)-5,6-Dihydrothymine + H2O <=> (R)-3-Ureidoisobutyrate (R03055, EC 3.5.2.2). Catalysed by dihydropyrimidinase: 109739532, 109765984.
6. (R)-3-Ureidoisobutyrate => (R)-3-Amino-2-methylpropanoate. (R)-3-Ureidoisobutyrate + H2O <=> (R)-3-Amino-2-methylpropanoate + CO2 + Ammonia (R04666, EC 3.5.1.6). Catalysed by beta-ureidopropionase: 109765272.

Pantothenate biosynthesis, 2-oxoisovalerate/spermine => pantothenate (module M00913, partly present):
1. 3-Methyl-2-oxobutanoic acid => 2-Dehydropantoate. 5,10-Methylenetetrahydrofolate + 3-Methyl-2-oxobutanoic acid + H2O <=> Tetrahydrofolate + 2-Dehydropantoate (R01226, EC 2.1.2.11). Catalysed by 3-methyl-2-oxobutanoate hydroxymethyltransferase: 109772594.
2. 2-Dehydropantoate <=> (R)-Pantoate. Reaction R02472. No gene is listed for this step.
3. New starting compound: Spermine => 3-Aminopropanal. Spermine + Oxygen + H2O <=> Spermidine + 3-Aminopropanal + Hydrogen peroxide (R09076, EC 1.5.3.17). Catalysed by polyamine oxidase: 109739586, 109734611, 109759728.
4. 3-Aminopropanal => beta-Alanine. 3-Aminopropanal + NAD+ + H2O <=> beta-Alanine + NADH + H+ (R00904, EC 1.2.1.3). Catalysed by aldehyde dehydrogenase (NAD+): 109740989, 109739528, 109785193, 109749016, 109760664, 109736031, 109769924.
5. (R)-Pantoate + beta-Alanine => Pantothenate. ATP + (R)-Pantoate + beta-Alanine <=> AMP + Diphosphate + Pantothenate (R02473, EC 6.3.2.1). Catalysed by pantoate--beta-alanine ligase: 109746373.

Further reactions:
- L-Valine <=> 3-Methyl-2-oxobutanoic acid. L-Valine + 2-Oxoglutarate <=> 3-Methyl-2-oxobutanoic acid + L-Glutamate (R01214, EC 2.6.1.42). Catalysed by branched-chain amino acid aminotransferase: 109759447, 109766513, 109763560, 109762640, 109744476.
- Pantetheine 4'-phosphate <=> Dephospho-CoA. Dephospho-CoA + H2O <=> Pantetheine 4'-phosphate + AMP (R03036, EC 3.6.1.9). Catalysed by ectonucleotide pyrophosphatase/phosphodiesterase family member 1/3: 109769794.
- CoA + Apo-[acyl-carrier protein] => Acyl-carrier protein + Adenosine 3',5'-bisphosphate. CoA + Apo-[acyl-carrier protein] <=> Adenosine 3',5'-bisphosphate + Acyl-carrier protein (R01625, EC 2.7.8.-). Catalysed by 4'-phosphopantetheinyl transferase: 109775950, 109781071, 109760192.
- Pyruvate => (S)-2-Acetolactate. (S)-2-Acetolactate + CO2 <=> 2 Pyruvate (R00226, EC 2.2.1.6). Catalysed by acetolactate synthase I/II/III large subunit: 109754464; acetolactate synthase I/III small subunit: 109738890, 109742996, 109762006.
- (S)-2-Acetolactate => (R)-2,3-Dihydroxy-3-methylbutanoate. (R)-2,3-Dihydroxy-3-methylbutanoate + NADP+ <=> (S)-2-Acetolactate + NADPH + H+ (R04439, EC 1.1.1.86). Catalysed by ketol-acid reductoisomerase: 109759788.
- (R)-2,3-Dihydroxy-3-methylbutanoate => 3-Methyl-2-oxobutanoic acid. (R)-2,3-Dihydroxy-3-methylbutanoate <=> 3-Methyl-2-oxobutanoic acid + H2O (R04441, EC 4.2.1.9). Catalysed by dihydroxy-acid dehydratase: 109753915.
- Pantetheine => Pantetheine 4'-phosphate. ATP + Pantetheine <=> ADP + Pantetheine 4'-phosphate (R02971, EC 2.7.1.33). Catalysed by type II pantothenate kinase: 109735683.
- N-((R)-Pantothenoyl)-L-cysteine => (R)-4'-Phosphopantothenoyl-L-cysteine. ATP + N-((R)-Pantothenoyl)-L-cysteine <=> ADP + (R)-4'-Phosphopantothenoyl-L-cysteine (R04391, EC 2.7.1.33). Catalysed by type II pantothenate kinase: 109735683.

Modules complete in this genome:
- Valine/isoleucine biosynthesis, pyruvate => valine / 2-oxobutanoate => isoleucine (M00019)
- Pyrimidine degradation, uracil => beta-alanine, thymine => 3-aminoisobutanoate (M00046)
- Coenzyme A biosynthesis, pantothenate => CoA (M00120)
